Alanine and Aspartate Metabolism in Virgibacillus subterraneus CGMCC 1 7734
Subsystem of EMBL GEMs Virgibacillus subterraneus CGMCC 1 7734, a genome-scale metabolic model of Virgibacillus subterraneus CGMCC 1 7734. It holds 6 reactions and 9 genes.
The model file names no subsystems; reactions are grouped by the subsystem or pathway that their identifiers have in BiGG, VMH, KEGG or MetaCyc, so a group may be only a fragment of its pathway.

reaction | equation | compartment | EC | gene rule | PMID
ALAR: Alanine racemase | L-Alanine <=> D-Alanine | cytosol | 5.1.1.1 | WP_092502793.1 or WP_092505651.1 | -
ALATA_L: L-alanine transaminase | 2-Oxoglutarate + L-Alanine <=> L-Glutamate + Pyruvate | cytosol | 2.6.1.2 | WP_092505868.1 | -
ASPTA: Aspartate transaminase | 2-Oxoglutarate + L-Aspartate <=> L-Glutamate + Oxaloacetate | cytosol | 2.6.1.1 | WP_092492735.1 or WP_092505868.1 | -
ASPTA6: E L-alanine-alpha-keto acid aminotransferase | L-Alanine + Oxaloacetate <=> L-Aspartate + Pyruvate | cytosol | 2.6.1.12 | WP_092504243.1 | -
ASNS1: Asparagine synthase (glutamine-hydrolysing) | L-Aspartate + ATP + L-Glutamine + H2O => AMP + L-Asparagine + L-Glutamate + H+ + Diphosphate | cytosol | 6.3.5.4 | WP_092502069.1 or WP_092502862.1 or WP_092503353.1 | -
ASNN: L-asparaginase | L-Asparagine + H2O => L-Aspartate + Ammonium | cytosol | 3.5.1.38 | WP_092504048.1 | -

Genes: WP_092502793.1, WP_092505651.1, WP_092505868.1, WP_092504048.1, WP_092502069.1, WP_092502862.1, WP_092503353.1, WP_092492735.1, WP_092504243.1